Isopentenyl diphosphate biosynthesis via mevalonate pathway in Yarrowia lipolytica CLIB122

Class: Isoprenoid biosynthesis. Proteins placed by automatic annotation (unreviewed entries).

Sub-pathway: isopentenyl diphosphate from (R)-mevalonate
Step 1 of 3: mevalonate kinase (EC 2.7.1.36). Genes: YALI0_B16038g (Q6CEF6)
  (R)-mevalonate + ATP = (R)-5-phosphomevalonate + ADP + H(+) [RHEA:17065]
Step 2 of 3: phosphomevalonate kinase (EC 2.7.4.2). Genes: YALI0_E06193g (Q6C6U3)
  (R)-5-phosphomevalonate + ATP = (R)-5-diphosphomevalonate + ADP [RHEA:16341]
Step 3 of 3: diphosphomevalonate decarboxylase (EC 4.1.1.33). Genes: YALI0_F05632g (Q6C2S1)
  (R)-5-diphosphomevalonate + ATP = isopentenyl diphosphate + ADP + CO2 + phosphate [RHEA:23732]
